L-phenylalanine biosynthesis in Fimbriimonas ginsengisoli Gsoil 348

Class: Amino-acid biosynthesis. Proteins placed by automatic annotation (unreviewed entries).

Sub-pathway: phenylpyruvate from prephenate
Step 1 of 1: prephenate dehydratase (EC 4.2.1.51); chorismate mutase (EC 5.4.99.5). Genes: OP10G_2297 (A0A068NSD4)
  prephenate + H(+) = 3-phenylpyruvate + CO2 + H2O [RHEA:21648]
  chorismate = prephenate [RHEA:13897]
